A KEGG organism pathway
Organism: Stackebrandtia nassauensis (Prokaryotes > Bacteria > Actinomycetota > Stackebrandtia)
Derived from the reference map by orthology, which does not show that the pathway is active here.

[Interactions and regulation (reference wiring, genes placed by orthology)]
- Succinate semialdehyde inhibits Snas_5059 [blcR].

[Genes]
- Snas_2357: Peptidase M23 [K08642; EC 3.4.24.-]
- Snas_2358: Peptidase M23 [K08642; EC 3.4.24.-]
- Snas_5038: phospho-2-dehydro-3-deoxyheptonate aldolase [K01626; EC 2.5.1.54]
- Snas_3347: phospho-2-dehydro-3-deoxyheptonate aldolase [K01626; EC 2.5.1.54]
- Snas_4518: phospho-2-dehydro-3-deoxyheptonate aldolase [K01626; EC 2.5.1.54]
- Snas_2025: phenazine biosynthesis protein PhzF family [K06998; EC 5.3.3.17]
- Snas_1436: two component transcriptional regulator, winged helix family [K07667]
- Snas_2846: Extracellular ligand-binding receptor [K01999]
- Snas_5603: Extracellular ligand-binding receptor [K01999]
- Snas_3774: Extracellular ligand-binding receptor [K01999]
- Snas_4136: Extracellular ligand-binding receptor [K01999]
- Snas_3688: ABC-type branched-chain amino acid transport systems periplasmic component-like protein [K01999]
- Snas_2847: inner-membrane translocator [K01997]
- Snas_5602: inner-membrane translocator [K01997]
- Snas_3773: inner-membrane translocator [K01997]
- Snas_3690: inner-membrane translocator [K01997, K01998]
- Snas_5601: ABC transporter related protein [K01995, K01998]
- Snas_2848: inner-membrane translocator [K01998]
- Snas_3772: inner-membrane translocator [K01998]
- Snas_3771: ABC transporter related protein [K01995]
- Snas_2849: ABC transporter related protein [K01995]
- Snas_2850: ABC transporter related protein [K01996]
- Snas_3770: ABC transporter related protein [K01996]
- Snas_5600: ABC transporter related protein [K01996]
- Snas_5059: transcriptional regulator, IclR family [K20539]
- Snas_4869: AMP-dependent synthetase and ligase [K01897; EC 6.2.1.3]
- Snas_2335: AMP-dependent synthetase and ligase [K01897; EC 6.2.1.3]
- Snas_2905: AMP-dependent synthetase and ligase [K01897; EC 6.2.1.3]
- Snas_1066: transcriptional regulator, Crp/Fnr family [K10914]
- Snas_5052: transcriptional regulator, Crp/Fnr family [K10914]
- Snas_4977: transcriptional regulator, Crp/Fnr family [K10914]
- Snas_1232: transcriptional regulator, Crp/Fnr family [K10914]
- Snas_3531: glycoside hydrolase family 26 [K01218; EC 3.2.1.78]
- Snas_2602: protein of unknown function DUF606 [K09936]
- Snas_4144: extracellular solute-binding protein family 5 [K15580]
- Snas_5516: extracellular solute-binding protein family 5 [K15580]
- Snas_5515: binding-protein-dependent transport systems inner membrane component [K15581]
- Snas_4143: binding-protein-dependent transport systems inner membrane component [K15581]
- Snas_5514: binding-protein-dependent transport systems inner membrane component [K15582]
- Snas_4142: binding-protein-dependent transport systems inner membrane component [K15582]
- Snas_4141: oligopeptide/dipeptide ABC transporter, ATPase subunit [K15583]
- Snas_4140: oligopeptide/dipeptide ABC transporter, ATPase subunit [K10823]
- Snas_6149: extracellular solute-binding protein family 5 [K02035]
- Snas_5507: extracellular solute-binding protein family 5 [K02035]
- Snas_3196: extracellular solute-binding protein family 5 [K02035]
- Snas_2624: extracellular solute-binding protein family 5 [K02035]
- Snas_2982: extracellular solute-binding protein family 5 [K02035]
- Snas_3508: extracellular solute-binding protein family 5 [K02035]
- Snas_1142: extracellular solute-binding protein family 5 [K02035]
- Snas_0617: extracellular solute-binding protein family 5 [K02035]
- Snas_5510: binding-protein-dependent transport systems inner membrane component [K02033]
- Snas_3197: binding-protein-dependent transport systems inner membrane component [K02033]
- Snas_2622: binding-protein-dependent transport systems inner membrane component [K02033]
- Snas_3509: binding-protein-dependent transport systems inner membrane component [K02033]
- Snas_0622: binding-protein-dependent transport systems inner membrane component [K02033]
- Snas_1137: binding-protein-dependent transport systems inner membrane component [K02033]
- Snas_6150: binding-protein-dependent transport systems inner membrane component [K02033]
- Snas_6151: binding-protein-dependent transport systems inner membrane component [K02034]
- Snas_3198: binding-protein-dependent transport systems inner membrane component [K02034]
- Snas_2621: binding-protein-dependent transport systems inner membrane component [K02034]
- Snas_3510: binding-protein-dependent transport systems inner membrane component [K02034]
- Snas_0621: binding-protein-dependent transport systems inner membrane component [K02034]
- Snas_1138: binding-protein-dependent transport systems inner membrane component [K02034]
- Snas_3199: oligopeptide/dipeptide ABC transporter, ATPase subunit [K02031]
- Snas_2620: oligopeptide/dipeptide ABC transporter, ATPase subunit [K02031]
- Snas_1139: oligopeptide/dipeptide ABC transporter, ATPase subunit [K02031]
- Snas_0620: oligopeptide/dipeptide ABC transporter, ATPase subunit [K02031]
- Snas_3513: ABC transporter related protein [K02031, K02032]
- Snas_5509: oligopeptide/dipeptide ABC transporter, ATPase subunit [K02031]
- Snas_5513: oligopeptide/dipeptide ABC transporter, ATPase subunit [K02031]
- Snas_6152: oligopeptide/dipeptide ABC transporter, ATPase subunit [K02031]
- Snas_5512: oligopeptide/dipeptide ABC transporter, ATPase subunit [K02032]
- Snas_5508: oligopeptide/dipeptide ABC transporter, ATPase subunit [K02032]
- Snas_6153: oligopeptide/dipeptide ABC transporter, ATPase subunit [K02032]
- Snas_2623: oligopeptide/dipeptide ABC transporter, ATPase subunit [K02032]
- Snas_0619: oligopeptide/dipeptide ABC transporter, ATPase subunit [K02032]
- Snas_1140: oligopeptide/dipeptide ABC transporter, ATPase subunit [K02032]
- Snas_6484: 60 kDa inner membrane insertion protein [K03217]
- Snas_2255: 60 kDa inner membrane insertion protein [K03217]
- Snas_5966: preprotein translocase, SecE subunit [K03073]
- Snas_2983: preprotein translocase, SecG subunit [K03075]
- Snas_1206: preprotein translocase, SecY subunit [K03076]
- Snas_3825: preprotein translocase, YajC subunit [K03210]
- Snas_1857: preprotein translocase, SecA subunit [K03070; EC 7.4.2.8]
- Snas_2125: signal recognition particle-docking protein FtsY [K03110]
- Snas_2243: signal recognition particle protein [K03106; EC 3.6.5.4]
- Snas_5417: Lantibiotic dehydratase domain protein [K20483; EC 3.13.2.4]
- Snas_3602: Lantibiotic dehydratase domain protein [K20483; EC 3.13.2.4]
- Snas_3603: Lanthionine synthetase C family protein [K20484; EC 3.13.2.4]
- Snas_5418: Lanthionine synthetase C family protein [K20484; EC 3.13.2.4]

[Compounds on the reference map, across all species]
Oxygen; Orthophosphate; Sulfate; Succinate semialdehyde; 4-Aminobutanoate; L-Noradrenaline; L-Adrenaline; L-Fucose; N-Butyryl-L-homoserine lactone; N-(3-Oxooctanoyl)homoserine lactone; N-Heptanoylhomoserine lactone; N-(3-Hydroxy-7-cis-tetradecenoyl)homoserine lactone; 2-Heptyl-3-hydroxy-quinolone; AI-2; 3',5'-Cyclic diGMP; CAI-1; N-Acyl-L-homoserine lactone; cis-11-Methyl-2-dodecenoic acid; 2-Heptyl-4(1H)-quinolone; N-(4-Coumaroyl)-L-homoserine lactone; (4S)-4-Hydroxy-5-phosphooxypentane-2,3-dione; N-(3-Hydroxybutanoyl)-L-homoserine lactone; N-Hexanoyl-L-homoserine lactone; N-(3-Oxohexanoyl)-L-homoserine lactone; N-Octanoyl-L-homoserine lactone; N-3-Hydroxyoctanoyl-L-homoserine lactone; N-3-Oxo-dodecanoyl-L-homoserine lactone; cis-2-Dodecenoic acid; AIP-1; CSP; CSP; Blp; SHP2; SHP3; cCF10; iCF10; cAD1; iAD1; ComX pheromone; PhrA pentapeptide; PhrC pentapeptide; PhrE pentapeptide; PhrF pentapeptide; PhrG pentapeptide; PhrH pentapeptide; PhrK pentapeptide; NprX peptide; PapR peptide; AIP-2; AIP-3; AIP-4; AgrD peptide; AgrD1 peptide; GBAP; R-THMF

The pathway described above: Quorum sensing - Stackebrandtia nassauensis
KEGG pathway sna02024
Class: Cellular Processes > Cellular community - prokaryotes

Quorum sensing (QS) is a regulatory system that allows bacteria to share information about cell density and adjust gene expression accordingly. All QS bacteria produce and release chemical signal molecules called autoinducers (AIs) that increase in concentration as a function of cell density. The most commonly studied AIs belong to one of the following three categories: acylated homoserine lactones, also referred to as AI-1, used by Gram-negative bacteria; peptide signals, used by Gram-positive bacteria; and AI-2, used by both Gram-negative and Gram-positive bacteria. QS can be divided into at least 4 steps: production of AIs by the bacterial cell; release of AIs, either actively or passively, into the surrounding environment; recognition of AIs by specific receptors; and leading to changes in gene regulation once they exceed a threshold concentration. The processes controlled by QS include virulence, competence, conjugation, antibiotic production, motility, sporulation, and biofilm formation.

[Related pathways]
- Phenazine biosynthesis
